L-threonine biosynthesis in Pyrococcus horikoshii OT3

Class: Amino-acid biosynthesis. Proteins placed by automatic annotation (unreviewed entries).

Sub-pathway: L-threonine from L-aspartate
Step 1 of 5: aspartate kinase (EC 2.7.2.4). Genes: PH0858 (O58588)
  L-aspartate + ATP = 4-phospho-L-aspartate + ADP [RHEA:23776]
Step 5 of 5: threonine synthase (EC 4.2.3.1). Genes: PH0857 (O58587)
  O-phospho-L-homoserine + H2O = L-threonine + phosphate [RHEA:10840]
